A KEGG organism pathway
Organism: Streptomyces tanashiensis (Prokaryotes > Bacteria > Actinomycetota > Streptomyces)
Derived from the reference map by orthology, which does not show that the pathway is active here.

Reaction sequence 1 (genes listed for only part of it)
1. Acetyl-CoA <=> Malonyl-CoA. ATP + Acetyl-CoA + HCO3- <=> ADP + Orthophosphate + Malonyl-CoA (R00742, EC 6.4.1.2). Catalysed by acetyl-CoA/propionyl-CoA/long-chain acyl-CoA carboxylase, biotin carboxylase, biotin carboxyl carrier protein: LDH80_15610.
2. Malonyl-CoA => Malonyl-[acyl-carrier protein]. Malonyl-CoA + Acyl-carrier protein <=> CoA + Malonyl-[acyl-carrier protein] (R01626, EC 2.3.1.39). Catalysed by [acyl-carrier-protein] S-malonyltransferase: LDH80_27180.
3. From the substrate of step 1: Acetyl-CoA => Acetyl-[acyl-carrier protein]. Reaction R01624. No gene is listed for this step.
4. Acetyl-[acyl-carrier protein] + Malonyl-[acyl-carrier protein] => Acetoacetyl-[acp]. Acetyl-[acyl-carrier protein] + Malonyl-[acyl-carrier protein] <=> Acetoacetyl-[acp] + CO2 + Acyl-carrier protein (R04355, EC 2.3.1.179). Catalysed by 3-oxoacyl-[acyl-carrier-protein] synthase II: fabF (LDH80_27165), LDH80_10415.
* Alternative to steps 3-4: Acetyl-CoA + Malonyl-[acyl-carrier protein] => Acetoacetyl-[acp]. Acetyl-CoA + Malonyl-[acyl-carrier protein] <=> Acetoacetyl-[acp] + CoA + CO2 (R10707, EC 2.3.1.180). Catalysed by 3-oxoacyl-[acyl-carrier-protein] synthase III: LDH80_27175, LDH80_08205, LDH80_10425.

Further reactions
* Acetoacetyl-[acp] <=> (3R)-3-Hydroxybutanoyl-[acyl-carrier protein]. (3R)-3-Hydroxybutanoyl-[acyl-carrier protein] + NADP+ <=> Acetoacetyl-[acp] + NADPH + H+ (R04533, EC 1.1.1.100). Catalysed by 3-oxoacyl-[acyl-carrier protein] reductase: LDH80_08830, LDH80_09305, fabG (LDH80_10545), LDH80_10580, LDH80_11650, LDH80_29815, LDH80_30115, fabG (LDH80_30240), fabG (LDH80_32970), LDH80_36300, LDH80_37210, LDH80_23300.
* But-2-enoyl-[acyl-carrier protein] <=> Butyryl-[acp]. Butyryl-[acp] + NAD+ <=> But-2-enoyl-[acyl-carrier protein] + NADH + H+ (R04429, EC 1.3.1.9). Catalysed by enoyl-[acyl-carrier protein] reductase / trans-2-enoyl-CoA reductase (NAD+): fabV (LDH80_38665).
* Butyryl-[acp] + Malonyl-[acyl-carrier protein] => 3-Oxohexanoyl-[acp]. Butyryl-[acp] + Malonyl-[acyl-carrier protein] <=> 3-Oxohexanoyl-[acp] + CO2 + Acyl-carrier protein (R04952, EC 2.3.1.179). Catalysed by 3-oxoacyl-[acyl-carrier-protein] synthase II: fabF, LDH80_10415.
* 3-Oxohexanoyl-[acp] <=> (3R)-3-Hydroxyhexanoyl-[acyl-carrier protein]. (3R)-3-Hydroxyhexanoyl-[acyl-carrier protein] + NADP+ <=> 3-Oxohexanoyl-[acp] + NADPH + H+ (R04953, EC 1.1.1.100). Catalysed by 3-oxoacyl-[acyl-carrier protein] reductase: LDH80_08830, LDH80_09305, fabG, LDH80_10580, LDH80_11650, LDH80_29815, LDH80_30115, LDH80_36300, LDH80_37210, LDH80_23300.
* trans-Hex-2-enoyl-[acp] <=> Hexanoyl-[acp]. Hexanoyl-[acp] + NAD+ <=> trans-Hex-2-enoyl-[acp] + NADH + H+ (R04955, EC 1.3.1.9). Catalysed by enoyl-[acyl-carrier protein] reductase / trans-2-enoyl-CoA reductase (NAD+): fabV.
* Hexanoyl-[acp] + Malonyl-[acyl-carrier protein] => 3-Oxooctanoyl-[acp]. Hexanoyl-[acp] + Malonyl-[acyl-carrier protein] <=> 3-Oxooctanoyl-[acp] + CO2 + Acyl-carrier protein (R04957, EC 2.3.1.179). Catalysed by 3-oxoacyl-[acyl-carrier-protein] synthase II: fabF, LDH80_10415.
* 3-Oxooctanoyl-[acp] <=> (3R)-3-Hydroxyoctanoyl-[acyl-carrier protein]. (3R)-3-Hydroxyoctanoyl-[acyl-carrier protein] + NADP+ <=> 3-Oxooctanoyl-[acp] + NADPH + H+ (R04536, EC 1.1.1.100). Catalysed by 3-oxoacyl-[acyl-carrier protein] reductase: LDH80_08830, LDH80_09305, fabG, LDH80_10580, LDH80_11650, LDH80_29815, LDH80_30115, LDH80_36300, LDH80_37210, LDH80_23300.
* trans-Oct-2-enoyl-[acp] <=> Octanoyl-[acp]. Octanoyl-[acp] + NAD+ <=> trans-Oct-2-enoyl-[acp] + NADH + H+ (R04958, EC 1.3.1.9). Catalysed by enoyl-[acyl-carrier protein] reductase / trans-2-enoyl-CoA reductase (NAD+): fabV.
* Octanoyl-[acp] + Malonyl-[acyl-carrier protein] => 3-Oxodecanoyl-[acp]. Octanoyl-[acp] + Malonyl-[acyl-carrier protein] <=> 3-Oxodecanoyl-[acp] + CO2 + Acyl-carrier protein (R04960, EC 2.3.1.179). Catalysed by 3-oxoacyl-[acyl-carrier-protein] synthase II: fabF, LDH80_10415.
* 3-Oxodecanoyl-[acp] <=> (3R)-3-Hydroxydecanoyl-[acyl-carrier protein]. (3R)-3-Hydroxydecanoyl-[acyl-carrier protein] + NADP+ <=> 3-Oxodecanoyl-[acp] + NADPH (R04534, EC 1.1.1.100). Catalysed by 3-oxoacyl-[acyl-carrier protein] reductase: LDH80_08830, LDH80_09305, fabG, LDH80_10580, LDH80_11650, LDH80_29815, LDH80_30115, LDH80_36300, LDH80_37210, LDH80_23300.
* trans-Dec-2-enoyl-[acp] <=> Decanoyl-[acp]. Decanoyl-[acp] + NAD+ <=> trans-Dec-2-enoyl-[acp] + NADH + H+ (R04961, EC 1.3.1.9). Catalysed by enoyl-[acyl-carrier protein] reductase / trans-2-enoyl-CoA reductase (NAD+): fabV.
* Decanoyl-[acp] + Malonyl-[acyl-carrier protein] => 3-Oxododecanoyl-[acp]. Decanoyl-[acp] + Malonyl-[acyl-carrier protein] <=> 3-Oxododecanoyl-[acp] + CO2 + Acyl-carrier protein (R04963, EC 2.3.1.179). Catalysed by 3-oxoacyl-[acyl-carrier-protein] synthase II: fabF, LDH80_10415.
* 3-Oxododecanoyl-[acp] <=> (3R)-3-Hydroxydodecanoyl-[acyl-carrier protein]. (3R)-3-Hydroxydodecanoyl-[acyl-carrier protein] + NADP+ <=> 3-Oxododecanoyl-[acp] + NADPH + H+ (R04964, EC 1.1.1.100). Catalysed by 3-oxoacyl-[acyl-carrier protein] reductase: LDH80_08830, LDH80_09305, fabG, LDH80_10580, LDH80_11650, LDH80_29815, LDH80_30115, LDH80_36300, LDH80_37210, LDH80_23300.
* trans-Dodec-2-enoyl-[acp] <=> Dodecanoyl-[acyl-carrier protein]. Dodecanoyl-[acyl-carrier protein] + NAD+ <=> trans-Dodec-2-enoyl-[acp] + NADH + H+ (R04724, EC 1.3.1.9). Catalysed by enoyl-[acyl-carrier protein] reductase / trans-2-enoyl-CoA reductase (NAD+): fabV.
* Dodecanoyl-[acyl-carrier protein] + Malonyl-[acyl-carrier protein] => 3-Oxotetradecanoyl-[acp]. Dodecanoyl-[acyl-carrier protein] + Malonyl-[acyl-carrier protein] <=> 3-Oxotetradecanoyl-[acp] + CO2 + Acyl-carrier protein (R04726, EC 2.3.1.179). Catalysed by 3-oxoacyl-[acyl-carrier-protein] synthase II: fabF, LDH80_10415.
* 3-Oxotetradecanoyl-[acp] <=> (3R)-3-Hydroxytetradecanoyl-[acyl-carrier protein]. (3R)-3-Hydroxytetradecanoyl-[acyl-carrier protein] + NADP+ <=> 3-Oxotetradecanoyl-[acp] + NADPH + H+ (R04566, EC 1.1.1.100). Catalysed by 3-oxoacyl-[acyl-carrier protein] reductase: LDH80_08830, LDH80_09305, fabG, LDH80_10580, LDH80_11650, LDH80_29815, LDH80_30115, LDH80_36300, LDH80_37210, LDH80_23300.
* trans-Tetradec-2-enoyl-[acp] <=> Tetradecanoyl-[acp]. Tetradecanoyl-[acp] + NAD+ <=> trans-Tetradec-2-enoyl-[acp] + NADH + H+ (R04966, EC 1.3.1.9). Catalysed by enoyl-[acyl-carrier protein] reductase / trans-2-enoyl-CoA reductase (NAD+): fabV.
* Tetradecanoyl-[acp] + Malonyl-[acyl-carrier protein] => 3-Oxohexadecanoyl-[acp]. Tetradecanoyl-[acp] + Malonyl-[acyl-carrier protein] <=> 3-Oxohexadecanoyl-[acp] + CO2 + Acyl-carrier protein (R04968, EC 2.3.1.179). Catalysed by 3-oxoacyl-[acyl-carrier-protein] synthase II: fabF, LDH80_10415.
* 3-Oxohexadecanoyl-[acp] <=> (3R)-3-Hydroxypalmitoyl-[acyl-carrier protein]. (3R)-3-Hydroxypalmitoyl-[acyl-carrier protein] + NADP+ <=> 3-Oxohexadecanoyl-[acp] + NADPH + H+ (R04543, EC 1.1.1.100). Catalysed by 3-oxoacyl-[acyl-carrier protein] reductase: LDH80_08830, LDH80_09305, fabG, LDH80_10580, LDH80_11650, LDH80_29815, LDH80_30115, LDH80_36300, LDH80_37210, LDH80_23300.
* trans-Hexadec-2-enoyl-[acp] <=> Hexadecanoyl-[acp]. Hexadecanoyl-[acp] + NAD+ <=> trans-Hexadec-2-enoyl-[acp] + NADH + H+ (R04969, EC 1.3.1.9). Catalysed by enoyl-[acyl-carrier protein] reductase / trans-2-enoyl-CoA reductase (NAD+): fabV.
* Hexadecanoic acid => Palmitoyl-CoA. ATP + Hexadecanoic acid + CoA <=> AMP + Palmitoyl-CoA + Diphosphate (R01280, EC 6.2.1.3). Catalysed by long-chain-fatty-acid---CoA ligase: LDH80_22950, LDH80_26505, LDH80_01865, LDH80_05450, LDH80_08235, LDH80_10440, LDH80_28580, LDH80_33115, LDH80_36110.
* Acyl-[acyl-carrier protein] + Malonyl-[acyl-carrier protein] => 3-Oxoacyl-[acyl-carrier protein]. Acyl-[acyl-carrier protein] + Malonyl-[acyl-carrier protein] <=> 3-Oxoacyl-[acyl-carrier protein] + CO2 + Acyl-carrier protein (R02768, EC 2.3.1.179). Catalysed by 3-oxoacyl-[acyl-carrier-protein] synthase II: fabF, LDH80_10415.
* 3-Oxoacyl-[acyl-carrier protein] <=> (3R)-3-Hydroxyacyl-[acyl-carrier protein]. (3R)-3-Hydroxyacyl-[acyl-carrier protein] + NADP+ <=> 3-Oxoacyl-[acyl-carrier protein] + NADPH + H+ (R02767, EC 1.1.1.100). Catalysed by 3-oxoacyl-[acyl-carrier protein] reductase: LDH80_08830, LDH80_09305, fabG, LDH80_10580, LDH80_11650, LDH80_29815, LDH80_30115, LDH80_36300, LDH80_37210, LDH80_23300.
* trans-2,3-Dehydroacyl-[acyl-carrier protein] <=> Acyl-[acyl-carrier protein]. Acyl-[acyl-carrier protein] + NAD+ <=> trans-2,3-Dehydroacyl-[acyl-carrier protein] + NADH + H+ (R01403, EC 1.3.1.9). Catalysed by enoyl-[acyl-carrier protein] reductase / trans-2-enoyl-CoA reductase (NAD+): fabV.
* Hexadecanoyl-[acp] + Malonyl-[acyl-carrier protein] => 3-Oxostearoyl-[acp]. Hexadecanoyl-[acp] + Malonyl-[acyl-carrier protein] <=> 3-Oxostearoyl-[acp] + Acyl-carrier protein + CO2 (R07762, EC 2.3.1.179). Catalysed by 3-oxoacyl-[acyl-carrier-protein] synthase II: fabF, LDH80_10415.
* 3-Oxostearoyl-[acp] <=> (3R)-3-Hydroxyoctadecanoyl-[acyl-carrier protein]. 3-Oxostearoyl-[acp] + NADPH + H+ <=> (3R)-3-Hydroxyoctadecanoyl-[acyl-carrier protein] + NADP+ (R07763, EC 1.1.1.100). Catalysed by 3-oxoacyl-[acyl-carrier protein] reductase: LDH80_08830, LDH80_09305, fabG, LDH80_10580, LDH80_11650, LDH80_29815, LDH80_30115, LDH80_36300, LDH80_37210, LDH80_23300.
* Octadecanoyl-[acyl-carrier protein] => Oleoyl-[acyl-carrier protein]. Octadecanoyl-[acyl-carrier protein] + 2 Reduced ferredoxin + Oxygen + 2 H+ <=> Oleoyl-[acyl-carrier protein] + 2 Oxidized ferredoxin + 2 H2O (R03370, EC 1.14.19.2). Catalysed by acyl-[acyl-carrier protein] desaturase: LDH80_07980.
* Hexadecanoyl-[acp] => Hexadecenoyl-[acyl-carrier protein]. Hexadecanoyl-[acp] + 2 Reduced ferredoxin + Oxygen + 2 H+ <=> Hexadecenoyl-[acyl-carrier protein] + 2 Oxidized ferredoxin + 2 H2O (R08161, EC 1.14.19.2). Catalysed by acyl-[acyl-carrier protein] desaturase: LDH80_07980.
* Long-chain fatty acid => Long-chain acyl-CoA. ATP + Long-chain fatty acid + CoA <=> AMP + Diphosphate + Long-chain acyl-CoA (R00390, EC 6.2.1.3). Catalysed by long-chain-fatty-acid---CoA ligase: LDH80_22950, LDH80_26505, LDH80_01865, LDH80_05450, LDH80_08235, LDH80_10440, LDH80_28580, LDH80_33115, LDH80_36110.

Other genes on the map
* LDH80_27170: acyl carrier protein [K02078]
* LDH80_27010: acyl carrier protein [K02078]
* LDH80_10410: phosphopantetheine-binding protein [K02078]

Name of this pathway: Fatty acid biosynthesis - Streptomyces tanashiensis
KEGG pathway staa00061
Class: Metabolism > Lipid metabolism

Modules complete in this genome
* beta-Oxidation, acyl-CoA synthesis (M00086)
